KBase model GCF_000195915.1: Glycine, serine and threonine metabolism
Organism: Thermoplasma acidophilum DSM 1728
17 reactions and 23 genes.
The model file names no subsystems; reactions are grouped by the subsystem or pathway that their identifiers have in BiGG, VMH, KEGG or MetaCyc, so a group may be only a fragment of its pathway.

- ATP + L-Aspartate <=> ADP + 4-Phospho-L-aspartate in the cytosol. ATP:L-aspartate 4-phosphotransferase (EC 2.7.2.4), encoded by TA_RS01880. KEGG R00480.
- NADPH + H+ + 4-Phospho-L-aspartate => NADP + Phosphate + L-Aspartate4-semialdehyde in the cytosol. L-Aspartate-4-semialdehyde:NADP+ oxidoreductase (phosphorylating) (EC 1.2.1.11), encoded by TA_RS01875. KEGG R02291.
- NAD + L-Homoserine <=> NADH + H+ + L-Aspartate4-semialdehyde in the cytosol. L-Homoserine:NAD+ oxidoreductase (EC 1.1.1.3), encoded by TA_RS06095. KEGG R01773.
- NADP + L-Homoserine <=> NADPH + H+ + L-Aspartate4-semialdehyde in the cytosol. L-Homoserine:NADP+ oxidoreductase (EC 1.1.1.3), encoded by TA_RS06095. KEGG R01775.
- ATP + Glycerate <=> ADP + H+ + 3-Phosphoglycerate in the cytosol. ATP:(R)-glycerate 3-phosphotransferase (EC 2.7.1.31), encoded by TA_RS02365. KEGG R01514.
- NAD + 3-Phosphoglycerate <=> NADH + H+ + 3-Phosphonooxypyruvate in the cytosol. 3-Phospho-D-glycerate:NAD+ 2-oxidoreductase (EC 1.1.1.95), encoded by TA_RS04430 and TA_RS04000. KEGG R01513.
- L-Glutamate + 3-Phosphonooxypyruvate => 2-Oxoglutarate + phosphoserine in the cytosol. 3-Phosphoserine:2-oxoglutarate aminotransferase (EC 2.6.1.52), no gene assigned. KEGG R04173.
- H2O + phosphoserine => Phosphate + L-Serine in the cytosol. O-phospho-L-serine phosphohydrolase (EC 3.1.3.3), encoded by TA_RS06890 and TA_RS04820 and TA_RS07710. KEGG R00582.
- H2O + Glycine + 5-10-Methylenetetrahydrofolate <=> L-Serine + Tetrahydrofolate in the cytosol. 5,10-Methylenetetrahydrofolate:glycine hydroxymethyltransferase (EC 2.1.2.1), encoded by TA_RS07820 and TA_RS04180. KEGG R00945.
- L-Serine + Indoleglycerol phosphate => H2O + L-Tryptophan + Glyceraldehyde3-phosphate in the cytosol. L-serine hydro-lyase [adding 1-C-(indol-3-yl)glycerol 3-phosphate; L-tryptophan and glyceraldehyde-3-phosphate-forming] (EC 4.2.1.20), encoded by TA_RS04140 and TA_RS03450. KEGG R02722.
- Tetrahydrofolate + S-Aminomethyldihydrolipoylprotein => NH3 + 5-10-Methylenetetrahydrofolate + Dihydrolipolprotein in the cytosol. S-aminomethyldihydrolipoylprotein:(6S)-tetrahydrofolate aminomethyltransferase (ammonia-forming) (EC 2.1.2.10), encoded by TA_RS07070 and TA_RS00055. KEGG R04125.
- NAD + Dihydrolipolprotein <=> NADH + H+ + Lipoylprotein in the cytosol. dihydrolipoylprotein:NAD+ oxidoreductase (EC 1.8.1.4), encoded by TA_RS01050 or TA_RS07070 or (TA_RS07070 and TA_RS07025 and TA_RS07020). KEGG R03815.
- Glycine + H+ + Lipoylprotein => CO2 + S-Aminomethyldihydrolipoylprotein in the cytosol. glycine:lipoylprotein oxidoreductase (decarboxylating and acceptor-aminomethylating) (EC 1.4.4.2), encoded by TA_RS07020 or TA_RS07025. KEGG R03425.
- ATP + L-Homoserine <=> ADP + H+ + O-Phospho-L-homoserine in the cytosol. ATP:L-homoserine O-phosphotransferase (EC 2.7.1.39), encoded by TA_RS02740. KEGG R01771.
- H2O + O-Phospho-L-homoserine => Phosphate + L-Threonine in the cytosol. O-phospho-L-homoserine phosphate-lyase (adding water;L-threonine-forming) (EC 4.2.3.1, 4.2.99.2), encoded by TA_RS02575 and TA_RS00140. KEGG R01466.
- L-Threonine => NH3 + 2-Oxobutyrate in the cytosol. L-threonine ammonia-lyase (2-oxobutanoate-forming) (EC 4.3.1.19), encoded by TA_RS00570. KEGG R00996.
- Acetyl-CoA + Glycine <=> CoA + L-2-Amino-acetoacetate in the cytosol. Acetyl-CoA:glycine C-acetyltransferase (EC 2.3.1.29), encoded by TA_RS06150. KEGG R00371.